One subsystem of Gut microbiome atlas model msp_1279, a genome-scale metabolic model of unclassified Ruminococcaceae (metagenomic species pangenome msp_1279): 5 reactions.
The model file names no subsystems; reactions are grouped by the subsystem or pathway that their identifiers have in BiGG, VMH, KEGG or MetaCyc, so a group may be only a fragment of its pathway.

- PRPP + Mercaptopurine ⇌ PPi + 6-Thioinosine 5'-monophosphate in the cytosol. 6-thioinosine 5'-monophosphate:diphosphate (EC 2.4.2.8), no gene assigned.
- H2O + NAD + 6-Thioinosine 5'-monophosphate ⇌ NADH + H+ + 6-Thioxanthine 5'-monophosphate in the cytosol. 6-thioinosine 5'-monophosphate:NAD+ oxidoreductase (EC 1.1.1.205), no gene assigned.
- PRPP + 6-Methylmercaptopurine → PPi + 6-Methylthioinosine-5'-monophosphate in the cytosol. 6-methylthiopurine 5'-monophosphate ribonucleotide:diphosphate (EC 2.4.2.8), no gene assigned.
- PRPP + Thioguanine ⇌ PPi + 6-Thioguanosine monophosphate in the cytosol. 6-thioguanosine monophosphate:diphosphate (EC 2.4.2.8), no gene assigned.
- PPi + AMP + L-Glutamate + H+ + 6-Thioguanosine monophosphate → H2O + ATP + L-Glutamine + 6-Thioxanthine 5'-monophosphate in the cytosol. 6-thioxanthine 5'-monophosphate:L-glutamine amido-ligase (EC 6.3.5.2), no gene assigned.

Subsystem: Drug metabolism - other enzymes